# Calcium signaling pathway - Capra hircus (goat)
KEGG pathway chx04020
Organism: Capra hircus (goat) (Eukaryotes > Animals > Mammals > Artiodactyla)
Genes are placed on KEGG's reference pathway by orthology. The organism may not use every step.
Class: Environmental Information Processing > Signal transduction

Ca2+ that enters the cell from the outside is a principal source of signal Ca2+. Entry of Ca2+ is driven by the presence of a large electrochemical gradient across the plasma membrane. Cells use this external source of signal Ca2+ by activating various entry channels with widely different properties. The voltage-operated channels (VOCs) are found in excitable cells and generate the rapid Ca2+ fluxes that control fast cellular processes. There are many other Ca2+-entry channels, such as the receptor-operated channels (ROCs), for example the NMDA (N-methyl-D-aspartate) receptors (NMDARs) that respond to glutamate. There also are second-messenger-operated channels (SMOCs) and store-operated channels (SOCs). The other principal source of Ca2+ for signalling is the internal stores that are located primarily in the endoplasmic/sarcoplasmic reticulum (ER/SR), in which inositol-1,4,5-trisphosphate receptors (IP3Rs) or ryanodine receptors (RYRs) regulate the release of Ca2+. The principal activator of these channels is Ca2+ itself and this process of Ca2+-induced Ca2+ release is central to the mechanism of Ca2+ signalling. Various second messengers or modulators also control the release of Ca2+. IP3, which is generated by pathways using different isoforms of phospholipase C (PLCbeta, delta, epsilon, gamma and zeta), regulates the IP3Rs. Cyclic ADP-ribose (cADPR) releases Ca2+ via RYRs. Nicotinic acid adenine dinucleotide phosphate (NAADP) may activate a distinct Ca2+ release mechanism on separate acidic Ca2+ stores. Ca2+ release via the NAADP-sensitive mechanism may also feedback onto either RYRs or IP3Rs. cADPR and NAADP are generated by CD38. This enzyme might be sensitive to the cellular metabolism, as ATP and NADH inhibit it. The influx of Ca2+ from the environment or release from internal stores causes a very rapid and dramatic increase in cytoplasmic calcium concentration, which has been widely exploited for signal transduction. Some proteins, such as troponin C (TnC) involved in muscle contraction, directly bind to and sense Ca2+. However, in other cases Ca2+ is sensed through intermediate calcium sensors such as calmodulin (CALM).

## Interactions and regulation (reference wiring, genes placed by orthology)
  Key: -> activation, -| inhibition, => induced expression, =| repressed expression, --- binding, -+- dissociation, ..> indirect effect, -/- lost interaction, ... state change.
  SLC8A3/SLC8A2/SLC8A1 is linked to Sodium cation and Calcium cation (relation type not given)
  Calcium cation is linked to PLCD4/PLCD1/PLCD3 and MCU (relation type not given)
  PLCD4/PLCD1/PLCD3 is linked to ITPR1/ITPR2/ITPR3 via D-myo-Inositol 1,4,5-trisphosphate
  PLCD4/PLCD1/PLCD3 is linked to PRKCA/PRKCB/PRKCG via Diacylglycerol
  ITPR1/ITPR2/ITPR3 is linked to Calcium cation (relation type not given)
  PRKCA/PRKCB/PRKCG is linked to Calcium cation (relation type not given)
  CHRM1 group (CHRM1, CHRM3, CHRM5, ADRB1, ADRB2, ADRB3, DRD1, HRH2, HTR4, HTR5A, HTR6, HTR7, ADORA2A, ADORA2B, DRD5, 108637965 [HTR5]) -> GNAL/102188874 [GNAS]/108633189 [GNAS]
  GNAL/102188874 [GNAS]/108633189 [GNAS] -> ADCY1 group (ADCY1, ADCY2, ADCY3, ADCY4, ADCY7, ADCY8, ADCY9)
  ADCY1 group is linked to PRKACA/PRKACB via 3',5'-Cyclic AMP
  PRKACA/PRKACB -| PLN (phosphorylation)
  PLN -| ATP2A3/ATP2A1/ATP2A2
  ATP2A3/ATP2A1/ATP2A2 is linked to Calcium cation (relation type not given)
  ATP2B3 group (ATP2B3, ATP2B2, ATP2B1, 102176524 [ATP2B]) is linked to Calcium cation (relation type not given)
  STIM1/STIM2 -> ORAI1/ORAI2/ORAI3
  ORAI1/ORAI2/ORAI3 is linked to Calcium cation (relation type not given)
  SLN group (SLN, MRLN, ARLN, ERLN) -| ATP2A3/ATP2A1/ATP2A2
  The complex of VDAC1/VDAC2/VDAC3 + PPIF + SLC25A5 group (SLC25A5, SLC25A31, SLC25A4, 102178813 [SLC25A4S]) is linked to Calcium cation (relation type not given)
  TNNC1/TNNC2 is linked to Calcium cation (relation type not given)
  CACNA1C group (CACNA1C, CACNA1D, CACNA1F, CACNA1S) is linked to Calcium cation (relation type not given)
  CACNA1C group -> RYR1/RYR2/RYR3
  RYR1/RYR2/RYR3 is linked to Calcium cation (relation type not given)
  CACNA1A/CACNA1B/102184834 [CACNA1E] is linked to Calcium cation (relation type not given)
  CACNA1G/CACNA1I is linked to Calcium cation (relation type not given)
  CHRNA7 group (CHRNA7, GRIN1, GRIN2A, GRIN2B, GRIN2C, GRIN2D, GRIN3A, GRIN3B, P2RX1, P2RX2, P2RX3, P2RX4, P2RX5, P2RX6, P2RX7) is linked to Calcium cation (relation type not given)
  HRC --- TRDN
  HRC --- ATP2A3/ATP2A1/ATP2A2
  PHKG1 group (PHKG1, PHKG2, PHKA2, PHKB, PHKA1) --- CALM1 group (CALM1, CALM2, CALML6, CALM3, CALML4, 102175311 [CALM], 106502751 [CALM])
  CALM1 group -> MYLK4 group (MYLK4, MYLK3, MYLK2, MYLK); PDE1A/PDE1B/102180455 [PDE1]; ADCY1/ADCY3/ADCY8
  CALM1 group is linked to Calcium cation (relation type not given)
  CALM1 group --- NOS1/NOS2/NOS3
  PPP3CA group (PPP3CA, PPP3CC, PPP3CB, PPP3R2, PPP3R1) --- CALM1 group
  PPP3CA group -> NFATC1/NFATC3/NFATC4; TFEB (dephosphorylation)
  CAMK1D group (CAMK1D, CAMK1, CAMK1G, CAMK2B, CAMK2G, CAMK2A, CAMK2D, CAMK4) --- CALM1 group
  EGF group (EGF, TGFA, PDGFA, PDGFB, PDGFD, PDGFC, FGF1, FGF2, FGF5, FGF16, FGF7, FGF22, FGF17, FGF6, FGF9, FGF18, FGF10, FGF8, FGF3, FGF4, FGF20, FGF19, FGF21, FGF23, VEGFA, VEGFB, VEGFD, VEGFC, NGF, HGF, MST1, GDNF) -> EGFR group (EGFR, ERBB2, ERBB3, ERBB4, PDGFRA, PDGFRB, FGFR1, FGFR2, FGFR4, FLT1, FLT4, KDR, NTRK1, NTRK2, NTRK3, MET, MST1R, RET)
  EGFR group -> PLCG1/PLCG2
  PLCG1/PLCG2 is linked to ITPR1/ITPR2/ITPR3 via D-myo-Inositol 1,4,5-trisphosphate
  PLCG1/PLCG2 is linked to PRKCA/PRKCB/PRKCG via Diacylglycerol
  F2R group (F2R, BDKRB1, BDKRB2, CHRM1, CHRM2, CHRM3, ADRA1A, ADRA1B, ADRA1D, HRH1, HTR2C, HTR2A, HTR2B, AGTR1, GRPR, CCKAR, CCKBR, CXCR4, EDNRA, EDNRB, NTSR1, TACR1, TACR2, TACR3, AVPR1A, AVPR1B, OXTR, LHCGR, PTGER1, PTGER3, PTGFR, TBXA2R, PTAFR, TRHR, LTB4R2, CYSLTR1, CYSLTR2, GRM5, 102169608 [TRHR], 102187794 [TRHR]) -> GNA11 group (GNA11, GNA14, GNA15, 102189950 [GNAQ])
  GNA11 group -> PLCB1 group (PLCB1, PLCB4, PLCB2, PLCB3)
  PLCB1 group is linked to ITPR1/ITPR2/ITPR3 via D-myo-Inositol 1,4,5-trisphosphate
  PLCB1 group is linked to PRKCA/PRKCB/PRKCG via Diacylglycerol
  PLCE1 is linked to ITPR1/ITPR2/ITPR3 via D-myo-Inositol 1,4,5-trisphosphate
  PLCE1 is linked to PRKCA/PRKCB/PRKCG via Diacylglycerol
  PLCE1 is linked to 3',5'-Cyclic AMP (relation type not given)
  PLCZ1 is linked to ITPR1/ITPR2/ITPR3 via D-myo-Inositol 1,4,5-trisphosphate
  PLCZ1 is linked to PRKCA/PRKCB/PRKCG via Diacylglycerol
  CASQ1/CASQ2 --- the complex of TRDN + ASPH + RYR1/RYR2/RYR3
  PTK2B is linked to Calcium cation (relation type not given)
  CD38 is linked to RYR1/RYR2/RYR3 via Cyclic ADP-ribose
  CD38 is linked to ATP and NADH (relation type not given)
  CD38 is linked to TPCN1/TPCN2 via Nicotinic acid adenine dinucleotide phosphate
  TPCN1/TPCN2 is linked to Calcium cation (relation type not given)
  SPHK1/SPHK2 is linked to Sphingosine 1-phosphate (relation type not given)
  1-Phosphatidyl-1D-myo-inositol 3,5-bisphosphate is linked to TPCN1/TPCN2 and MCOLN1/MCOLN2/MCOLN3 (relation type not given)
  MCOLN1/MCOLN2/MCOLN3 is linked to Calcium cation (relation type not given)
  ITPKA/ITPKB/ITPKC is linked to Calcium cation (relation type not given)

## Genes
  SLC8A3 (102177443): sodium/calcium exchanger 3 isoform X1 [K05849]
  SLC8A2 (102171644): sodium/calcium exchanger 2 [K05849]
  SLC8A1 (102181964): sodium/calcium exchanger 1 isoform X1 [K05849]
  ATP2B3 (102168898): LOW QUALITY PROTEIN: plasma membrane calcium-transporting ATPase 3 [K05850; EC 7.2.2.10]
  102176524: plasma membrane calcium-transporting ATPase 4 isoform X1 [K05850; EC 7.2.2.10]
  ATP2B2 (102187815): LOW QUALITY PROTEIN: plasma membrane calcium-transporting ATPase 2 [K05850; EC 7.2.2.10]
  ATP2B1 (102174093): plasma membrane calcium-transporting ATPase 1 isoform X1 [K05850; EC 7.2.2.10]
  CHRM1 (102187843): muscarinic acetylcholine receptor M1 [K04129]
  CHRM3 (108633307): muscarinic acetylcholine receptor M3 [K04131]
  CHRM5 (102168455): muscarinic acetylcholine receptor M5 [K04133]
  ADORA2A (102183812): adenosine receptor A2a [K04266]
  ADORA2B (102179134): adenosine receptor A2b [K04267]
  ADRB1 (102187558): beta-1 adrenergic receptor [K04141]
  ADRB2 (102179381): beta-2 adrenergic receptor [K04142]
  ADRB3 (106503668): beta-3 adrenergic receptor [K04143]
  DRD1 (102168830): D(1A) dopamine receptor [K04144]
  DRD5 (102168337): D(1B) dopamine receptor [K05840]
  HRH2 (102168263): histamine H2 receptor isoform X1 [K04150]
  HTR4 (102178536): 5-hydroxytryptamine receptor 4 isoform X1 [K04160]
  108637965: 5-hydroxytryptamine receptor 5B [K04161]
  HTR5A (102190296): 5-hydroxytryptamine receptor 5A [K04161]
  HTR6 (106503589): 5-hydroxytryptamine receptor 6 [K04162]
  HTR7 (102181834): 5-hydroxytryptamine receptor 7 [K04163]
  102188874: guanine nucleotide-binding protein G(s) subunit alpha [K04632]
  108633189: guanine nucleotide-binding protein G(s) subunit alpha [K04632]
  GNAL (100861281): guanine nucleotide-binding protein G(olf) subunit alpha isoform X1 [K04633]
  ADCY1 (102180724): adenylate cyclase type 1 isoform X1 [K08041; EC 4.6.1.1]
  ADCY2 (102171922): adenylate cyclase type 2 [K08042; EC 4.6.1.1]
  ADCY3 (102169019): adenylate cyclase type 3 [K08043; EC 4.6.1.1]
  ADCY4 (102185469): adenylate cyclase type 4 isoform X1 [K08044; EC 4.6.1.1]
  ADCY7 (102185858): adenylate cyclase type 7 isoform X1 [K08047; EC 4.6.1.1]
  ADCY8 (102184919): adenylate cyclase type 8 isoform X1 [K08048; EC 4.6.1.1]
  ADCY9 (102188104): adenylate cyclase type 9 [K08049; EC 4.6.1.1]
  PRKACA (102173379): cAMP-dependent protein kinase catalytic subunit alpha [K04345; EC 2.7.11.11]
  PRKACB (102168790): cAMP-dependent protein kinase catalytic subunit beta isoform X1 [K04345; EC 2.7.11.11]
  PLN (102170148): cardiac phospholamban [K05852]
  SLN (102189693): sarcolipin [K22642]
  MRLN (102189188): myoregulin [K22643]
  ARLN (108636200): uncharacterized protein C4orf3 homolog [K26467]
  ERLN (102169514): small integral membrane protein 6 [K26468]
  ATP2A3 (102180626): sarcoplasmic/endoplasmic reticulum calcium ATPase 3 isoform X1 [K05853; EC 7.2.2.10]
  ATP2A1 (102187450): sarcoplasmic/endoplasmic reticulum calcium ATPase 1 isoform X1 [K05853; EC 7.2.2.10]
  ATP2A2 (102174960): sarcoplasmic/endoplasmic reticulum calcium ATPase 2 [K05853; EC 7.2.2.10]
  HRC (102189986): sarcoplasmic reticulum histidine-rich calcium-binding protein isoform X2 [K23450]
  STIM1 (102189695): stromal interaction molecule 1 isoform X1 [K16059]
  STIM2 (102186100): stromal interaction molecule 2 isoform X1 [K18196]
  ORAI1 (102171809): calcium release-activated calcium channel protein 1 [K16056]
  ORAI2 (102175642): protein orai-2 isoform X1 [K16057]
  ORAI3 (102175544): protein orai-3 [K16058]
  CACNA1C (100861292): voltage-dependent L-type calcium channel subunit alpha-1C isoform X1 [K04850]
  CACNA1D (102174706): voltage-dependent L-type calcium channel subunit alpha-1D [K04851]
  CACNA1F (102189746): voltage-dependent L-type calcium channel subunit alpha-1F isoform X1 [K04853]
  CACNA1S (102176151): voltage-dependent L-type calcium channel subunit alpha-1S [K04857]
  CACNA1A (102168441): voltage-dependent P/Q-type calcium channel subunit alpha-1A isoform X1 [K04344]
  CACNA1B (102189138): voltage-dependent N-type calcium channel subunit alpha-1B isoform X1 [K04849]
  102184834: voltage-dependent R-type calcium channel subunit alpha-1E isoform X1 [K04852]
  CACNA1G (102187163): voltage-dependent T-type calcium channel subunit alpha-1G isoform X1 [K04854]
  CACNA1I (102185724): LOW QUALITY PROTEIN: voltage-dependent T-type calcium channel subunit alpha-1I [K04856]
  CHRNA7 (102179705): LOW QUALITY PROTEIN: neuronal acetylcholine receptor subunit alpha-7 [K04809]
  GRIN1 (102181789): glutamate receptor ionotropic, NMDA 1 isoform X1 [K05208]
  GRIN2A (102189537): glutamate receptor ionotropic, NMDA 2A [K05209]
  GRIN2B (108636054): glutamate receptor ionotropic, NMDA 2B [K05210]
  GRIN2C (102177097): glutamate receptor ionotropic, NMDA 2C isoform X1 [K05211]
  GRIN2D (102177187): glutamate receptor ionotropic, NMDA 2D [K05212]
  GRIN3A (102191614): glutamate receptor ionotropic, NMDA 3A [K05213]
  GRIN3B (102174657): LOW QUALITY PROTEIN: glutamate receptor ionotropic, NMDA 3B [K05214]
  P2RX1 (102180347): P2X purinoceptor 1 [K05215]
  P2RX2 (102171362): P2X purinoceptor 2 isoform X1 [K05216]
  P2RX3 (102180244): P2X purinoceptor 3 isoform X1 [K05217]
  P2RX4 (102173324): P2X purinoceptor 4 isoform X1 [K05218]
  P2RX5 (102179517): P2X purinoceptor 5 isoform X1 [K05219]
  P2RX6 (102173383): P2X purinoceptor 6 [K05221]
  P2RX7 (102174145): P2X purinoceptor 7 isoform X1 [K05220]
  RYR1 (102179229): ryanodine receptor 1 isoform X1 [K04961]
  RYR2 (102180565): ryanodine receptor 2 [K04962]
  RYR3 (102191052): ryanodine receptor 3 [K04963]
  TRDN (102186691): triadin isoform X22 [K23449]
  CASQ1 (102185618): calsequestrin-1 [K23468]
  CASQ2 (102185134): calsequestrin-2 [K23445]
  ASPH (102189496): aspartyl/asparaginyl beta-hydroxylase isoform X1 [K00476; EC 1.14.11.16]
  CYSLTR1 (102184981): cysteinyl leukotriene receptor 1 [K04322]
  CYSLTR2 (102184817): cysteinyl leukotriene receptor 2 [K04323]
  CHRM2 (102169456): muscarinic acetylcholine receptor M2 [K04130]
  ADRA1A (102182788): alpha-1A adrenergic receptor isoform X1 [K04135]
  ADRA1B (102179850): alpha-1B adrenergic receptor [K04136]
  ADRA1D (102169770): alpha-1D adrenergic receptor [K04137]
  AGTR1 (102174163): type-1 angiotensin II receptor [K04166]
  EDNRA (102174144): endothelin-1 receptor isoform X1 [K04197]
  EDNRB (102186699): endothelin B receptor [K04198]
  F2R (102187491): proteinase-activated receptor 1 isoform X1 [K03914]
  GRM5 (102182568): metabotropic glutamate receptor 5 isoform X1 [K04604]
  GRPR (102177147): gastrin-releasing peptide receptor [K04169]
  HRH1 (108633284): histamine H1 receptor [K04149]
  HTR2C (102188025): 5-hydroxytryptamine receptor 2C [K04157]
  HTR2A (102182605): 5-hydroxytryptamine receptor 2A [K04157]
  HTR2B (102178674): 5-hydroxytryptamine receptor 2B [K04157]
  LHCGR (100860843): lutropin-choriogonadotropic hormone receptor precursor [K04248]
  NTSR1 (102184259): neurotensin receptor type 1 [K04211]
  OXTR (102185124): oxytocin receptor [K04229]
  AVPR1A (102184883): vasopressin V1a receptor [K04226]
  AVPR1B (102174323): vasopressin V1b receptor [K04227]
  LTB4R2 (108637010): leukotriene B4 receptor 2 [K04297]
  PTAFR (102182455): platelet-activating factor receptor [K04279]
  PTGER1 (102187936): prostaglandin E2 receptor EP1 subtype [K04258]
  PTGER3 (102178500): prostaglandin E2 receptor EP3 subtype isoform X1 [K04260]
  PTGFR (102173625): prostaglandin F2-alpha receptor [K04262]
  BDKRB1 (108633196): B1 bradykinin receptor [K03915]
  BDKRB2 (102187899): B2 bradykinin receptor [K03916]
  TACR1 (102191055): substance-P receptor [K04222]
  TACR2 (102190490): substance-K receptor [K04223]
  TACR3 (102168518): neuromedin-K receptor [K04224]
  TBXA2R (102177975): thromboxane A2 receptor [K04264]
  TRHR (102187694): thyrotropin-releasing hormone receptor [K04282]
  102169608: LOW QUALITY PROTEIN: thyrotropin-releasing hormone receptor-like [K04282]
  102187794: LOW QUALITY PROTEIN: thyrotropin-releasing hormone receptor-like [K04282]
  CCKAR (102185547): cholecystokinin receptor type A [K04194]
  CCKBR (102186886): gastrin/cholecystokinin type B receptor isoform X1 [K04195]
  CXCR4 (102169916): C-X-C chemokine receptor type 4 [K04189]
  102189950: guanine nucleotide-binding protein G(q) subunit alpha [K04634]
  GNA11 (102177328): guanine nucleotide-binding protein subunit alpha-11 [K04635]
  GNA14 (106502411): guanine nucleotide-binding protein subunit alpha-14 isoform X1 [K04636]
  GNA15 (102177052): guanine nucleotide-binding protein subunit alpha-15 isoform X1 [K04637]
  EGF (106502173): LOW QUALITY PROTEIN: pro-epidermal growth factor [K04357]
  TGFA (102185926): protransforming growth factor alpha isoform X1 [K08774]
  PDGFA (102174268): platelet-derived growth factor subunit A isoform X1 [K04359]
  PDGFB (102184232): platelet-derived growth factor subunit B isoform X2 [K17386]
  PDGFD (102168651): platelet-derived growth factor D isoform X1 [K05450]
  PDGFC (102168934): platelet-derived growth factor C isoform X1 [K05450]
  FGF1 (102188850): fibroblast growth factor 1 isoform X1 [K18496]
  FGF2 (102186892): LOW QUALITY PROTEIN: fibroblast growth factor 2 [K18497]
  FGF5 (102171226): fibroblast growth factor 5 precursor [K04358]
  FGF16 (102179273): fibroblast growth factor 16 [K04358]
  FGF7 (102178454): fibroblast growth factor 7 [K04358]
  FGF22 (102171599): fibroblast growth factor 22 isoform X2 [K04358]
  FGF17 (102169384): fibroblast growth factor 17 isoform X1 [K04358]
  FGF6 (102180381): fibroblast growth factor 6 [K04358]
  FGF9 (102169602): fibroblast growth factor 9 [K04358]
  FGF18 (102178396): fibroblast growth factor 18 [K04358]
  FGF10 (102174339): fibroblast growth factor 10 [K04358]
  FGF8 (102179261): fibroblast growth factor 8 isoform X1 [K04358]
  FGF3 (108634211): fibroblast growth factor 3 [K04358]
  FGF4 (102170206): fibroblast growth factor 4 [K04358]
  FGF20 (102171403): fibroblast growth factor 20 [K04358]
  FGF19 (102169942): fibroblast growth factor 19 [K22603]
  FGF21 (102185860): fibroblast growth factor 21 [K22429]
  FGF23 (102168896): fibroblast growth factor 23 [K22428]
  VEGFA (100860957): vascular endothelial growth factor A isoform 1 precursor [K05448]
  VEGFB (102189099): vascular endothelial growth factor B isoform X1 [K16858]
  VEGFD (102185645): vascular endothelial growth factor D [K05449]
  VEGFC (102189826): vascular endothelial growth factor C [K05449]
  NGF (100862660): beta-nerve growth factor precursor [K02582]
  HGF (102183288): hepatocyte growth factor isoform X2 [K05460]
  MST1 (102179141): hepatocyte growth factor-like protein isoform X1 [K23441]
  GDNF (102169798): glial cell line-derived neurotrophic factor isoform X1 [K05452]
  EGFR (102172767): epidermal growth factor receptor [K04361; EC 2.7.10.1]
  ERBB2 (102181989): receptor tyrosine-protein kinase erbB-2 [K05083; EC 2.7.10.1]
  ERBB3 (102173448): receptor tyrosine-protein kinase erbB-3 [K05084; EC 2.7.10.1]
  ERBB4 (102180167): receptor tyrosine-protein kinase erbB-4 isoform X1 [K05085; EC 2.7.10.1]
  PDGFRA (102174007): platelet-derived growth factor receptor alpha [K04363; EC 2.7.10.1]
  PDGFRB (102184426): platelet-derived growth factor receptor beta isoform X1 [K05089; EC 2.7.10.1]
  FGFR1 (102180282): fibroblast growth factor receptor 1 isoform X1 [K04362; EC 2.7.10.1]
  FGFR2 (102170938): fibroblast growth factor receptor 2 isoform X1 [K05093; EC 2.7.10.1]
  FGFR4 (102183685): fibroblast growth factor receptor 4 [K05095; EC 2.7.10.1]
  FLT1 (100860837): vascular endothelial growth factor receptor 1 [K05096; EC 2.7.10.1]
  FLT4 (102180480): vascular endothelial growth factor receptor 3 isoform X1 [K05097; EC 2.7.10.1]
  KDR (100860836): vascular endothelial growth factor receptor 2 [K05098; EC 2.7.10.1]
  NTRK1 (102172584): high affinity nerve growth factor receptor isoform X1 [K03176; EC 2.7.10.1]
  NTRK2 (102180223): BDNF/NT-3 growth factors receptor isoform X1 [K04360; EC 2.7.10.1]
  NTRK3 (102185689): NT-3 growth factor receptor isoform X1 [K05101; EC 2.7.10.1]
  MET (102181186): hepatocyte growth factor receptor isoform X2 [K05099; EC 2.7.10.1]
  MST1R (102175906): macrophage-stimulating protein receptor [K05100; EC 2.7.10.1]
  RET (102172412): proto-oncogene tyrosine-protein kinase receptor Ret [K05126; EC 2.7.10.1]
  PLCD4 (102169343): 1-phosphatidylinositol 4,5-bisphosphate phosphodiesterase delta-4 [K05857; EC 3.1.4.11]
  PLCD1 (102184479): 1-phosphatidylinositol 4,5-bisphosphate phosphodiesterase delta-1 isoform X1 [K05857; EC 3.1.4.11]
  PLCD3 (102190639): 1-phosphatidylinositol 4,5-bisphosphate phosphodiesterase delta-3 isoform X1 [K05857; EC 3.1.4.11]
  PLCB1 (102188148): 1-phosphatidylinositol 4,5-bisphosphate phosphodiesterase beta-1 isoform X1 [K05858; EC 3.1.4.11]
  PLCB4 (102180505): 1-phosphatidylinositol 4,5-bisphosphate phosphodiesterase beta-4 isoform X1 [K05858; EC 3.1.4.11]
  PLCB2 (102169966): 1-phosphatidylinositol 4,5-bisphosphate phosphodiesterase beta-2 isoform X1 [K05858; EC 3.1.4.11]
  PLCB3 (102189653): 1-phosphatidylinositol 4,5-bisphosphate phosphodiesterase beta-3 [K05858; EC 3.1.4.11]
  PLCG1 (102181878): 1-phosphatidylinositol 4,5-bisphosphate phosphodiesterase gamma-1 isoform X1 [K01116; EC 3.1.4.11]
  PLCG2 (102180337): 1-phosphatidylinositol 4,5-bisphosphate phosphodiesterase gamma-2 [K05859; EC 3.1.4.11]
  PLCE1 (102178972): 1-phosphatidylinositol 4,5-bisphosphate phosphodiesterase epsilon-1 isoform X1 [K05860; EC 3.1.4.11]
  PLCZ1 (102170761): 1-phosphatidylinositol 4,5-bisphosphate phosphodiesterase zeta-1 [K05861; EC 3.1.4.11]
  ITPR1 (102188092): inositol 1,4,5-trisphosphate receptor type 1 isoform X1 [K04958]
  ITPR2 (102170858): inositol 1,4,5-trisphosphate receptor type 2 [K04959]
  ITPR3 (102184768): inositol 1,4,5-trisphosphate receptor type 3 [K04960]
  CD38 (102172881): ADP-ribosyl cyclase/cyclic ADP-ribose hydrolase 1 [K01242; EC 3.2.2.6, 2.4.99.20]
  TPCN1 (102189785): two pore calcium channel protein 1 isoform X4 [K16896]
  TPCN2 (102189285): two pore calcium channel protein 2 isoform X1 [K14077]
  MCOLN1 (102169278): mucolipin-1 [K04992]
  MCOLN2 (102186546): mucolipin-2 [K04993]
  MCOLN3 (102189726): mucolipin-3 [K04994]
  SPHK1 (102168201): sphingosine kinase 1 isoform X1 [K04718; EC 2.7.1.91]
  SPHK2 (102184187): sphingosine kinase 2 isoform X1 [K04718; EC 2.7.1.91]
  MCU (102184878): calcium uniporter protein, mitochondrial [K20858]
  VDAC1 (102173290): voltage-dependent anion-selective channel protein 1 [K05862]
  VDAC2 (102169457): voltage-dependent anion-selective channel protein 2 [K15040]
  VDAC3 (102176666): voltage-dependent anion-selective channel protein 3 isoform X1 [K15041]
  SLC25A5 (102173075): ADP/ATP translocase 2 [K05863]
  102178813: solute carrier family 25 (mitochondrial adenine nucleotide translocator), member 4/5/6/31 [K05863]
  SLC25A31 (102176546): ADP/ATP translocase 4 [K05863]
  SLC25A4 (100861351): ADP/ATP translocase 1 [K05863]
  PPIF (102187374): peptidyl-prolyl cis-trans isomerase F, mitochondrial [K09565; EC 5.2.1.8]
  TNNC1 (100860954): troponin C, slow skeletal and cardiac muscles [K05865]
  TNNC2 (100861317): fast twitch skeletal muscle troponin C2 [K12042]
  CALM1 (102185007): calmodulin [K02183]
  CALM2 (102172164): calmodulin isoform X1 [K02183]
  102175311: calmodulin [K02183]
  106502751: calmodulin-like protein 3 [K02183]
  CALML6 (102187248): LOW QUALITY PROTEIN: calmodulin-like protein 6 [K02183]
  CALM3 (102169697): calmodulin [K02183]
  CALML4 (102171428): calmodulin-like protein 4 isoform X1 [K02183]
  PHKG1 (102185139): phosphorylase b kinase gamma catalytic chain, skeletal muscle/heart isoform [K00871; EC 2.7.11.19]
  PHKG2 (100861337): phosphorylase b kinase gamma catalytic chain, liver/testis isoform [K00871; EC 2.7.11.19]
  PHKA2 (102172049): phosphorylase b kinase regulatory subunit alpha, liver isoform [K07190]
  PHKB (102175235): phosphorylase b kinase regulatory subunit beta isoform X1 [K07190]
  PHKA1 (102183305): phosphorylase b kinase regulatory subunit alpha, skeletal muscle isoform isoform X1 [K07190]
  MYLK4 (102181454): myosin light chain kinase family member 4 isoform X1 [K00907; EC 2.7.11.18]
  MYLK3 (102181980): myosin light chain kinase 3 isoform X1 [K00907; EC 2.7.11.18]
  MYLK2 (102182147): myosin light chain kinase 2, skeletal/cardiac muscle [K00907; EC 2.7.11.18]
  MYLK (102190641): LOW QUALITY PROTEIN: myosin light chain kinase, smooth muscle [K00907; EC 2.7.11.18]
  CAMK1D (102174671): calcium/calmodulin-dependent protein kinase type 1D isoform X1 [K08794; EC 2.7.11.17]
  CAMK1 (102185318): calcium/calmodulin-dependent protein kinase type 1 isoform X1 [K08794; EC 2.7.11.17]
  CAMK1G (102168659): calcium/calmodulin-dependent protein kinase type 1G isoform X1 [K08794; EC 2.7.11.17]
  CAMK2B (102176762): calcium/calmodulin-dependent protein kinase type II subunit beta isoform X1 [K04515; EC 2.7.11.17]
  CAMK2G (102185715): calcium/calmodulin-dependent protein kinase type II subunit gamma isoform X1 [K04515; EC 2.7.11.17]
  CAMK2A (102185084): calcium/calmodulin-dependent protein kinase type II subunit alpha isoform X1 [K04515; EC 2.7.11.17]
  CAMK2D (102175934): calcium/calmodulin-dependent protein kinase type II subunit delta isoform X1 [K04515; EC 2.7.11.17]
  CAMK4 (102187484): calcium/calmodulin-dependent protein kinase type IV isoform X1 [K05869; EC 2.7.11.17]
  PPP3CA (102176770): serine/threonine-protein phosphatase 2B catalytic subunit alpha isoform isoform X1 [K04348; EC 3.1.3.16]
  PPP3CC (102179767): serine/threonine-protein phosphatase 2B catalytic subunit gamma isoform isoform X1 [K04348; EC 3.1.3.16]
  PPP3CB (102184033): serine/threonine-protein phosphatase 2B catalytic subunit beta isoform isoform X1 [K04348; EC 3.1.3.16]
  PPP3R2 (102177339): calcineurin subunit B type 2 [K06268]
  PPP3R1 (102182602): calcineurin subunit B type 1 isoform X1 [K06268]
  TFEB (102174171): transcription factor EB [K15590]
  NFATC1 (102188180): nuclear factor of activated T-cells, cytoplasmic 1 isoform X1 [K04446]
  NFATC3 (102180958): nuclear factor of activated T-cells, cytoplasmic 3 isoform X1 [K17333]
  NFATC4 (102184725): nuclear factor of activated T-cells, cytoplasmic 4 [K17334]
  NOS1 (102185490): nitric oxide synthase, brain [K13240; EC 1.14.13.39]
  NOS2 (100860742): nitric oxide synthase, inducible [K13241; EC 1.14.13.39]
  NOS3 (102185338): nitric oxide synthase, endothelial [K13242; EC 1.14.13.39]
  PDE1A (102190998): calcium/calmodulin-dependent 3',5'-cyclic nucleotide phosphodiesterase 1A isoform X3 [K13755; EC 3.1.4.17]
  PDE1B (102185434): calcium/calmodulin-dependent 3',5'-cyclic nucleotide phosphodiesterase 1B isoform X1 [K13755; EC 3.1.4.17]
  102180455: calcium/calmodulin-dependent 3',5'-cyclic nucleotide phosphodiesterase 1C isoform X3 [K13755; EC 3.1.4.17]
  PTK2B (102184810): protein-tyrosine kinase 2-beta isoform X1 [K05871; EC 2.7.10.2]
  ITPKA (102173853): inositol-trisphosphate 3-kinase A [K00911; EC 2.7.1.127]
  ITPKB (102190716): inositol-trisphosphate 3-kinase B [K00911; EC 2.7.1.127]
  ITPKC (102189152): inositol-trisphosphate 3-kinase C [K00911; EC 2.7.1.127]
  PRKCA (102180890): protein kinase C alpha type [K02677; EC 2.7.11.13]
  PRKCB (102172114): protein kinase C beta type isoform X2 [K19662; EC 2.7.11.13]
  PRKCG (102175984): protein kinase C gamma type [K19663; EC 2.7.11.13]

## Compounds on the reference map, across all species
ATP; NADH; Calcium cation; Diacylglycerol; 3',5'-Cyclic AMP; D-myo-Inositol 1,4,5-trisphosphate; Sodium cation; Sphingosine 1-phosphate; 1-Phosphatidyl-1D-myo-inositol 3,5-bisphosphate; Cyclic ADP-ribose; Nicotinic acid adenine dinucleotide phosphate

## Related pathways
  MAPK signaling pathway; Phosphatidylinositol signaling system; Apoptosis; Long-term potentiation; Long-term depression

## References
  Berridge MJ et al. Calcium signalling: dynamics, homeostasis and remodelling. Nat Rev Mol Cell Biol 4:517-29 (2003) doi:10.1038/nrm1155
  Berridge MJ et al. The versatility and universality of calcium signalling. Nat Rev Mol Cell Biol 1:11-21 (2000) doi:10.1038/35036035
  Wang MC et al. L-type voltage-gated calcium channels: understanding function through structure. FEBS Lett 564:245-50 (2004) doi:10.1016/S0014-5793(04)00253-4
  Ferrier GR and Howlett SE. Cardiac excitation-contraction coupling: role of membrane potential in regulation of contraction. Am J Physiol Heart Circ Physiol 280:H1928-44 (2001) doi:10.1152/ajpheart.2001.280.5.H1928
  Keef KD et al. Regulation of cardiac and smooth muscle Ca(2+) channels (Ca(V)1.2a,b) by protein kinases. Am J Physiol Cell Physiol 281:C1743-56 (2001) doi:10.1152/ajpcell.2001.281.6.C1743
  Hell JW et al. Differential phosphorylation of two size forms of the N-type calcium channel alpha 1 subunit which have different COOH termini. J Biol Chem 269:7390-6 (1994) PMID:8125957
  Yunker AM. Modulation and pharmacology of low voltage-activated ("T-Type") calcium channels. J Bioenerg Biomembr 35:577-98 (2003) doi:10.1023/B:JOBB.0000008025.65675.37
  Yakel JL. Calcineurin regulation of synaptic function: from ion channels to transmitter release and gene transcription. Trends Pharmacol Sci 18:124-34 (1997) PMID:9149541
  Fukunaga K and Miyamoto E. A working model of CaM kinase II activity in hippocampal long-term potentiation and memory. Neurosci Res 38:3-17 (2000) doi:10.1016/S0168-0102(00)00139-5
  Della Rocca GJ et al. Ras-dependent mitogen-activated protein kinase activation by G protein-coupled receptors. Convergence of Gi- and Gq-mediated pathways on calcium/calmodulin, Pyk2, and Src kinase. J Biol Chem 272:19125-32 (1997) PMID:9235901
  Furuichi T and Mikoshiba K. Inositol 1, 4, 5-trisphosphate receptor-mediated Ca2+ signaling in the brain. J Neurochem 64:953-60 (1995) PMID:7861177
  Bruce JI et al. Crosstalk between cAMP and Ca2+ signaling in non-excitable cells. Cell Calcium 34:431-44 (2003) doi:10.1016/S0143-4160(03)00150-7
  Lee HC et al. Structures and activities of cyclic ADP-ribose, NAADP and their metabolic enzymes. Mol Cell Biochem 193:89-98 (1999) doi:10.1007/978-1-4419-8740-2_13
  Crompton M. Mitochondrial intermembrane junctional complexes and their role in cell death. J Physiol 529 Pt 1:11-21 (2000) doi:10.1111/j.1469-7793.2000.00011.x
  Grewal SS et al. Extracellular-signal-regulated kinase signalling in neurons. Curr Opin Neurobiol 9:544-53 (1999) doi:10.1016/S0959-4388(99)00010-0
  Trushin SA et al. Protein kinase Calpha (PKCalpha) acts upstream of PKCtheta to activate IkappaB kinase and NF-kappaB in T lymphocytes. Mol Cell Biol 23:7068-81 (2003) doi:10.1128/MCB.23.19.7068-7081.2003
  Hutchins JR et al. Regulation of Cdc2/cyclin B activation in Xenopus egg extracts via inhibitory phosphorylation of Cdc25C phosphatase by Ca(2+)/calmodulin-dependent protein [corrected] kinase II. Mol Biol Cell 14:4003-14 (2003) doi:10.1091/mbc.E03-02-0061
  Tornquist K. Sphingosine 1-phosphate, sphingosine kinase and autocrine calcium signalling in thyroid cells. Acta Physiol (Oxf) 204:151-7 (2012) doi:10.1111/j.1748-1716.2011.02265.x
  Feske S. Immunodeficiency due to defects in store-operated calcium entry. Ann N Y Acad Sci 1238:74-90 (2011) doi:10.1111/j.1749-6632.2011.06240.x
  Giachini FR et al. STIM1/Orai1-mediated store-operated Ca2+ entry: the tip of the iceberg. Braz J Med Biol Res 44:1080-7 (2011) doi:10.1590/S0100-879X2011007500133
  Baba Y and Kurosaki T. [Regulation of store-operated calcium entry by STIM1]. Seikagaku 80:1123-8 (2008)
  Galione A et al. The acid test: the discovery of two-pore channels (TPCs) as NAADP-gated endolysosomal Ca(2+) release channels. Pflugers Arch 458:869-76 (2009) doi:10.1007/s00424-009-0682-y
  Beard NA et al. Ca(2+) signaling in striated muscle: the elusive roles of triadin, junctin, and calsequestrin. Eur Biophys J 39:27-36 (2009) doi:10.1007/s00249-009-0449-6
  Marty I. Triadin regulation of the ryanodine receptor complex. J Physiol 593:3261-6 (2015) doi:10.1113/jphysiol.2014.281147
  Arvanitis DA et al. Histidine-rich calcium binding protein: the new regulator of sarcoplasmic reticulum calcium cycling. J Mol Cell Cardiol 50:43-9 (2011) doi:10.1016/j.yjmcc.2010.08.021
